Aminoacyl-tRNA synthetases in Simkaniaceae bacterium

Genome GCA_018399055.1 (Chlamydiota); 23 of 26 orthologous groups present.

- AlaS, Alanyl-tRNA synthetase (COG0013; EC 6.1.1.7): KFB95_02575 (QVL56108.1, 877 aa)
  tRNA(Ala) + L-alanine + ATP = L-alanyl-tRNA(Ala) + AMP + diphosphate
- AsnS, Aspartyl/asparaginyl-tRNA synthetase (COG0017; EC 6.1.1.22): KFB95_06945 (QVL55047.1, 468 aa), KFB95_08910 (QVL55413.1, 468 aa)
  tRNA(Asn) + L-asparagine + ATP = L-asparaginyl-tRNA(Asn) + AMP + diphosphate + H(+)
- ArgS, Arginyl-tRNA synthetase (COG0018; EC 6.1.1.19): KFB95_09960 (QVL55611.1, 572 aa)
  tRNA(Arg) + L-arginine + ATP = L-arginyl-tRNA(Arg) + AMP + diphosphate
- AspS, Aspartyl-tRNA synthetase (COG0173; EC 6.1.1.12): KFB95_09805 (QVL55581.1, 594 aa)
  tRNA(Asp) + L-aspartate + ATP = L-aspartyl-tRNA(Asp) + AMP + diphosphate
- CysS, Cysteinyl-tRNA synthetase (COG0215; EC 6.1.1.16): KFB95_07860 (QVL55219.1, 469 aa)
  tRNA(Cys) + L-cysteine + ATP = L-cysteinyl-tRNA(Cys) + AMP + diphosphate
- GatA, Asp-tRNAAsn/Glu-tRNAGln amidotransferase A subunit or related amidase (COG0154; EC 6.3.5.7): KFB95_06130 (QVL54895.1, 489 aa)
  L-glutamyl-tRNA(Gln) + L-glutamine + ATP + H2O = L-glutaminyl-tRNA(Gln) + L-glutamate + ADP + phosphate + H(+)
- GatB, Asp-tRNAAsn/Glu-tRNAGln amidotransferase B subunit (COG0064): KFB95_06135 (QVL54896.1, 487 aa)
- GatC, Asp-tRNAAsn/Glu-tRNAGln amidotransferase C subunit (COG0721): KFB95_06125 (QVL54894.1, 98 aa)
- GlyS, Glycyl-tRNA synthetase beta subunit (COG0751; EC 6.1.1.14): KFB95_08375 (QVL55315.1, 989 aa)
  tRNA(Gly) + glycine + ATP = glycyl-tRNA(Gly) + AMP + diphosphate
- GlyQ, Glycyl-tRNA synthetase alpha subunit (COG0752; EC 6.1.1.14): KFB95_08375 (QVL55315.1, 989 aa)
  tRNA(Gly) + glycine + ATP = glycyl-tRNA(Gly) + AMP + diphosphate
- HisS, Histidyl-tRNA synthetase (COG0124; EC 6.1.1.21): KFB95_09800 (QVL55580.1, 431 aa)
  tRNA(His) + L-histidine + ATP = L-histidyl-tRNA(His) + AMP + diphosphate + H(+)
- IleS, Isoleucyl-tRNA synthetase (COG0060; EC 6.1.1.5): KFB95_07445 (QVL55142.1, 1025 aa)
  tRNA(Ile) + L-isoleucine + ATP = L-isoleucyl-tRNA(Ile) + AMP + diphosphate
- LeuS, Leucyl-tRNA synthetase (COG0495; EC 6.1.1.4): KFB95_05565 (QVL54786.1, 840 aa)
  tRNA(Leu) + L-leucine + ATP = L-leucyl-tRNA(Leu) + AMP + diphosphate
- LysU, Lysyl-tRNA synthetase (class II) (COG1190; EC 6.1.1.6): KFB95_07840 (QVL55215.1, 773 aa)
  tRNA(Lys) + L-lysine + ATP = L-lysyl-tRNA(Lys) + AMP + diphosphate
- MetG, Methionyl-tRNA synthetase (COG0143; EC 6.1.1.10): KFB95_03985 (QVL56363.1, 668 aa)
  tRNA(Met) + L-methionine + ATP = L-methionyl-tRNA(Met) + AMP + diphosphate
- PheS, Phenylalanyl-tRNA synthetase alpha subunit (COG0016; EC 6.1.1.20): KFB95_06735 (QVL55008.1, 340 aa)
  tRNA(Phe) + L-phenylalanine + ATP = L-phenylalanyl-tRNA(Phe) + AMP + diphosphate + H(+)
- PheT, Phenylalanyl-tRNA synthetase beta subunit (COG0072; EC 6.1.1.20): KFB95_08850 (QVL55401.1, 785 aa)
  tRNA(Phe) + L-phenylalanine + ATP = L-phenylalanyl-tRNA(Phe) + AMP + diphosphate + H(+)
- ProS, Prolyl-tRNA synthetase (COG0442; EC 6.1.1.15): KFB95_02690 (QVL56129.1, 498 aa)
  tRNA(Pro) + L-proline + ATP = L-prolyl-tRNA(Pro) + AMP + diphosphate
- SerS, Seryl-tRNA synthetase (COG0172; EC 6.1.1.11): KFB95_03075 (QVL56199.1, 423 aa)
  (1) tRNA(Ser) + L-serine + ATP = L-seryl-tRNA(Ser) + AMP + diphosphate + H(+). (2) tRNA(Sec) + L-serine + ATP = L-seryl-tRNA(Sec) + AMP + diphosphate + H(+)
- TrpS, Tryptophanyl-tRNA synthetase (COG0180; EC 6.1.1.2): KFB95_07080 (QVL55074.1, 348 aa)
  tRNA(Trp) + L-tryptophan + ATP = L-tryptophyl-tRNA(Trp) + AMP + diphosphate + H(+)
- TyrS, Tyrosyl-tRNA synthetase (COG0162; EC 6.1.1.1): KFB95_04145 (QVL56393.1, 421 aa)
  tRNA(Tyr) + L-tyrosine + ATP = L-tyrosyl-tRNA(Tyr) + AMP + diphosphate + H(+)
- ThrS, Threonyl-tRNA synthetase (COG0441; EC 6.1.1.3): KFB95_01115 (QVL55835.1, 639 aa), KFB95_06755 (QVL55012.1, 361 aa)
  tRNA(Thr) + L-threonine + ATP = L-threonyl-tRNA(Thr) + AMP + diphosphate + H(+)
- ValS, Valyl-tRNA synthetase (COG0525; EC 6.1.1.9): KFB95_07090 (QVL55076.1, 922 aa)
  tRNA(Val) + L-valine + ATP = L-valyl-tRNA(Val) + AMP + diphosphate
Not found in this genome: GRS1 (COG0423), LysS (COG1384), SepRS (COG2024)
